Lipoprotein biosynthesis (diacylglyceryl transfer) in Nocardioides terrae

Class: Protein modification. Proteins placed by automatic annotation (unreviewed entries).

Member: phosphatidylglycerol--prolipoprotein diacylglyceryl transferase (EC 2.5.1.145). Genes: lgt (SAMN04487968_103146, A0A1I1G0L9)
  L-cysteinyl-[prolipoprotein] + a 1,2-diacyl-sn-glycero-3-phospho-(1'-sn-glycerol) = an S-1,2-diacyl-sn-glyceryl-L-cysteinyl-[prolipoprotein] + sn-glycerol 1-phosphate + H(+) [RHEA:56712]
